Organism: Cariama cristata. Proteins placed by automatic annotation (unreviewed entries).

Member: gamma-glutamyltransferase (EC 2.3.2.2); glutathione gamma-glutamate hydrolase (EC 3.4.19.13). Genes: N322_07619 (A0A091MWJ3)
  an N-terminal (5-L-glutamyl)-[peptide] + an alpha-amino acid = 5-L-glutamyl amino acid + an N-terminal L-alpha-aminoacyl-[peptide] [RHEA:23904]
  an S-substituted glutathione + H2O = an S-substituted L-cysteinylglycine + L-glutamate [RHEA:59468]
  glutathione + H2O = L-cysteinylglycine + L-glutamate [RHEA:28807]
Member: glutathione gamma-glutamate hydrolase (EC 3.4.19.13); gamma-glutamyltransferase (EC 2.3.2.2). Genes: N322_00626 (A0A091MT62)
  glutathione + H2O = L-cysteinylglycine + L-glutamate [RHEA:28807]
  an N-terminal (5-L-glutamyl)-[peptide] + an alpha-amino acid = 5-L-glutamyl amino acid + an N-terminal L-alpha-aminoacyl-[peptide] [RHEA:23904]
  an S-substituted glutathione + H2O = an S-substituted L-cysteinylglycine + L-glutamate [RHEA:59468]

Pathway: glutathione metabolism (sulfur metabolism) in Cariama cristata.
